Metabolic network bigg_iJN678 of Synechocystis sp. (strain ATCC 27184 / PCC 6803 / Kazusa): one group of reactions.

- HCO3 equilibration reaction (HCO3E): hydrogencarbonate + H(+) <=> CO2 + H2O [cytoplasm]. Genes: icfA
- Imidazoleglycerol-phosphate dehydratase (IGPDH): D-erythro-1-(imidazol-4-yl)glycerol 3-phosphate => 3-(imidazol-4-yl)-2-oxopropyl phosphate + H2O [cytoplasm]. Genes: hisB
- Methylglyoxal synthase (MGSA): dihydroxyacetone phosphate => methylglyoxal + phosphate [cytoplasm]. Genes: sll0036
- Porphobilinogen synthase (PPBNGS): 2 5-aminolevulinate => H(+) + porphobilinogen + 2 H2O [cytoplasm]. Genes: hemB
- Threonine synthase (THRS): O-phospho-L-homoserine + H2O => L-threonine + phosphate [cytoplasm]. Genes: thrC
- Uroporphyrinogen-III synthase (UPP3S): hydroxymethylbilane => uroporphyrinogen III + H2O [cytoplasm]. Genes: hemD
- Cyanate aminohydrolase (CYNTAH): hydrogencarbonate + 3 H(+) + cyanate => 2 CO2 + NH4(+) [cytoplasm]. Genes: cynS
- Tryptophan synthase (indoleglycerol phosphate) (TRPS1): 2 H(+) + (1S,2R)-1-C-(indol-3-yl)glycerol 3-phosphate + L-serine => L-tryptophan + glyceraldehyde 3-phosphate + H2O [cytoplasm]. Genes: slr0966 and slr0543
- Squalene mutase (cyclizing) (SQLC2): squalene + H2O => Diplopterol [cytoplasm]. Genes: shc
- Prephenate dehydratase (PPNDH): H(+) + prephenate => CO2 + 3-phenylpyruvate + H2O [cytoplasm]. Genes: pheA
- 3-hydroxyacyl-[acyl-carrier-protein] dehydratase (n-C10:0) (3HAD100): (R)-3-Hydroxydecanoyl-[acyl-carrier protein] => Trans-Dec-2-enoyl-[acyl-carrier protein] + H2O [cytoplasm]. Genes: fabZ
- 3-hydroxyacyl-[acyl-carrier-protein] dehydratase (n-C12:0) (3HAD120): (R)-3-Hydroxydodecanoyl-[acyl-carrier protein] => trans-Dodec-2-enoyl-[acp] + H2O [cytoplasm]. Genes: fabZ
- 3-hydroxyacyl-[acyl-carrier-protein] dehydratase (n-C14:0) (3HAD140): (3R)-3-Hydroxytetradecanoyl-[acyl-carrier protein] => Trans-Tetradec-2-enoyl-[acyl-carrier protein] + H2O [cytoplasm]. Genes: fabZ
- 3-hydroxyacyl-[acyl-carrier-protein] dehydratase (n-C16:0) (3HAD160): R-3-hydroxypalmitoyl-[acyl-carrier protein] => trans-Hexadec-2-enoyl-[acp] + H2O [cytoplasm]. Genes: fabZ
- 3-hydroxyacyl-[acyl-carrier-protein] dehydratase (n-C18:0) (3HAD180): (R)-3-Hydroxyoctadecanoyl-[acyl-carrier protein] => (2E)-Octadecenoyl-[acp] + H2O [cytoplasm]. Genes: fabZ
- 3-hydroxyacyl-[acyl-carrier-protein] dehydratase (n-C4:0) (3HAD40): (3R)-3-Hydroxyacyl-[acyl-carrier protein] => But-2-enoyl-[acyl-carrier protein] + H2O [cytoplasm]. Genes: fabZ
- 3-hydroxyacyl-[acyl-carrier-protein] dehydratase (n-C6:0) (3HAD60): (R)-3-Hydroxyhexanoyl-[acyl-carrier protein] => Trans-Hex-2-enoyl-[acyl-carrier protein] + H2O [cytoplasm]. Genes: fabZ
- 3-hydroxyacyl-[acyl-carrier-protein] dehydratase (n-C8:0) (3HAD80): (R)-3-Hydroxyoctanoyl-[acyl-carrier protein] => Trans-Oct-2-enoyl-[acyl-carrier protein] + H2O [cytoplasm]. Genes: fabZ
- 3-dehydroquinate synthase (DHQS): 7-phospho-2-dehydro-3-deoxy-D-arabino-heptonate => 3-dehydroquinate + phosphate [cytoplasm]. Genes: aroB
- 3-dehydroquinate dehydratase, irreversible (DHQTi): 3-dehydroquinate => 3-dehydroshikimate + H2O [cytoplasm]. Genes: aroQ or eno
- GDP-D-mannose dehydratase (GMAND): GDP-alpha-D-mannose => GDP-4-dehydro-alpha-D-rhamnose + H2O [cytoplasm]. Genes: yefA or rfbD
- Aconitate hydratase (ACONT): citrate <=> isocitrate(3-) [cytoplasm]. Genes: acnB
- 2-isopropylmalate hydratase (IPPMIb): 2-Isopropylmaleate + H2O <=> (2S)-2-isopropylmalate [cytoplasm]. Genes: leuC and leuD
- 3-isopropylmalate dehydratase (IPPMIa): 2-Isopropylmaleate + H2O <=> (2R,3S)-3-isopropylmalate [cytoplasm]. Genes: leuC and leuD
- DTDPglucose 4,6-dehydratase (TDPGDH): dTDP-alpha-D-glucose => dTDP-4-dehydro-6-deoxy-alpha-D-glucose + 2 H(+) + H2O [cytoplasm]. Genes: rfbB
- 6-pyruvoyltetrahydropterin synthase (PTHPS): 7,8-dihydroneopterin 3'-triphosphate => H(+) + triphosphate + 6-pyruvoyl-5,6,7,8-tetrahydropterin [cytoplasm]. Genes: folC
- O-succinylbenzoate-CoA synthase (SUCBZS): 2-succinyl-6-hydroxycyclohexa-2,4-diene-1-carboxylic acid => 2-succinylbenzoate + 2 H(+) + H2O [cytoplasm]. Genes: menC
- Dihydroxy-acid dehydratase (2,3-dihydroxy-3-methylpentanoate) (DHAD2): (2R,3R)-2,3-dihydroxy-3-methylpentanoate => 3-methyl-2-oxopentanoate + H2O [cytoplasm]. Genes: ilvD
- Fumarase (FUM): (S)-malate <=> fumarate + H2O [cytoplasm]. Genes: fumC
- 3-hydroxyacyl-[acyl-carrier-protein] dehydratase (n-C12:1) (3HAD121): (R)-3-hydroxy-cis-dodec-5-enoyl-[acyl-carrier protein] => Trans-3-cis-5-dodecenoyl-[acyl-carrier protein] + H2O [cytoplasm]. Genes: fabZ
- 3-hydroxyacyl-[acyl-carrier-protein] dehydratase (n-C14:1) (3HAD141): (R)-3-hydroxy-cis-myristol-7-eoyl-[acyl-carrier protein] => Trans-3-cis-7-myristoleoyl-[acyl-carrier protein] + H2O [cytoplasm]. Genes: fabZ
- 3-hydroxyacyl-[acyl-carrier-protein] dehydratase (n-C16:1) (3HAD161): (R)-3-hydroxy-cis-palm-9-eoyl-[acyl-carrier protein] => Trans-3-cis-9-palmitoleoyl-[acyl-carrier protein] + H2O [cytoplasm]. Genes: fabZ
- 3-hydroxyacyl-[acyl-carrier-protein] dehydratase (n-C18:1) (3HAD181): (R)-3-hydroxy-cis-vacc-11-enoyl-[acyl-carrier protein] => Trans-3-cis-11-vacceoyl-[acyl-carrier protein] + H2O [cytoplasm]. Genes: fabZ
- Chorismate synthase (CHORS): 5-O-(1-carboxyvinyl)-3-phosphoshikimate => chorismate + phosphate [cytoplasm]. Genes: aroC
- Dihydroxy-acid dehydratase (2,3-dihydroxy-3-methylbutanoate) (DHAD1): (2R)-2,3-dihydroxy-3-methylbutanoate => 3-methyl-2-oxobutanoate + H2O [cytoplasm]. Genes: ilvD
- Enolase (ENO): (2R)-2-phosphoglycerate <=> phosphoenolpyruvate + H2O [cytoplasm]. Genes: eno

Group: Lyases: carbon-oxygen lyases (EC 4.2)
